Pathway: Peptidoglycan biosynthesis - Anaplasma centrale
KEGG pathway acn00550
Organism: Anaplasma centrale (Prokaryotes > Bacteria > Alphaproteobacteria > Anaplasma)
The steps and any description are KEGG's general ones. This genome's genes are matched to them by orthology.
Class: Metabolism > Glycan biosynthesis and metabolism

## Reactions
UDP-N-acetyl-alpha-D-glucosamine => UDP-N-acetyl-3-(1-carboxyvinyl)-D-glucosamine. Phosphoenolpyruvate + UDP-N-acetyl-alpha-D-glucosamine <=> UDP-N-acetyl-3-(1-carboxyvinyl)-D-glucosamine + Orthophosphate (R00660, EC 2.5.1.7). Catalysed by UDP-N-acetylglucosamine 1-carboxyvinyltransferase: murA (ACIS_01131).
UDP-N-acetyl-3-(1-carboxyvinyl)-D-glucosamine => UDP-N-acetylmuramate. UDP-N-acetylmuramate + NAD+ <=> UDP-N-acetyl-3-(1-carboxyvinyl)-D-glucosamine + NADH + H+ (R03191, EC 1.3.1.98). Catalysed by UDP-N-acetylmuramate dehydrogenase: murB (ACIS_00619).
UDP-N-acetylmuramate => UDP-N-acetylmuramoyl-L-alanine. ATP + UDP-N-acetylmuramate + L-Alanine <=> ADP + Orthophosphate + UDP-N-acetylmuramoyl-L-alanine (R03193, EC 6.3.2.8). Catalysed by UDP-N-acetylmuramate--alanine ligase: murC (ACIS_00011).
UDP-N-acetylmuramoyl-L-alanine => UDP-N-acetylmuramoyl-L-alanyl-D-glutamate. ATP + UDP-N-acetylmuramoyl-L-alanine + D-Glutamate <=> ADP + Orthophosphate + UDP-N-acetylmuramoyl-L-alanyl-D-glutamate (R02783, EC 6.3.2.9). Catalysed by UDP-N-acetylmuramoylalanine--D-glutamate ligase: murD (ACIS_01050).
UDP-N-acetylmuramoyl-L-alanyl-gamma-D-glutamyl-L-lysine + D-Alanyl-D-alanine => UDPMurNAc(oyl-L-Ala-D-gamma-Glu-L-Lys-D-Ala-D-Ala). ATP + UDP-N-acetylmuramoyl-L-alanyl-gamma-D-glutamyl-L-lysine + D-Alanyl-D-alanine <=> ADP + Orthophosphate + UDPMurNAc(oyl-L-Ala-D-gamma-Glu-L-Lys-D-Ala-D-Ala) (R04573, EC 6.3.2.10). Catalysed by UDP-N-acetylmuramoyl-tripeptide--D-alanyl-D-alanine ligase: murF (ACIS_00533).
UDPMurNAc(oyl-L-Ala-D-gamma-Glu-L-Lys-D-Ala-D-Ala) + di-trans,poly-cis-Undecaprenyl phosphate => MurAc(oyl-L-Ala-D-gamma-Glu-L-Lys-D-Ala-D-Ala)-diphospho-undecaprenol. UDPMurNAc(oyl-L-Ala-D-gamma-Glu-L-Lys-D-Ala-D-Ala) + di-trans,poly-cis-Undecaprenyl phosphate <=> UMP + MurAc(oyl-L-Ala-D-gamma-Glu-L-Lys-D-Ala-D-Ala)-diphospho-undecaprenol (R05629, EC 2.7.8.13). Catalysed by phospho-N-acetylmuramoyl-pentapeptide-transferase: mraY (ACIS_00193).
MurAc(oyl-L-Ala-D-gamma-Glu-L-Lys-D-Ala-D-Ala)-diphospho-undecaprenol => Undecaprenyl-diphospho-N-acetylmuramoyl-(N-acetylglucosamine)-L-alanyl-gamma-D-glutamyl-L-lysyl-D-alanyl-D-alanine. MurAc(oyl-L-Ala-D-gamma-Glu-L-Lys-D-Ala-D-Ala)-diphospho-undecaprenol + UDP-N-acetyl-alpha-D-glucosamine <=> Undecaprenyl-diphospho-N-acetylmuramoyl-(N-acetylglucosamine)-L-alanyl-gamma-D-glutamyl-L-lysyl-D-alanyl-D-alanine + UDP (R05662, EC 2.4.1.227). Catalysed by UDP-N-acetylglucosamine--N-acetylmuramyl-(pentapeptide) pyrophosphoryl-undecaprenol N-acetylglucosamine transferase: murG (ACIS_00831).
UDP-N-acetylmuramoyl-L-alanyl-D-glutamate => UDP-N-acetylmuramoyl-L-alanyl-gamma-D-glutamyl-meso-2,6-diaminopimelate. ATP + UDP-N-acetylmuramoyl-L-alanyl-D-glutamate + meso-2,6-Diaminoheptanedioate <=> ADP + Orthophosphate + UDP-N-acetylmuramoyl-L-alanyl-gamma-D-glutamyl-meso-2,6-diaminopimelate (R02788, EC 6.3.2.13). Catalysed by UDP-N-acetylmuramoyl-L-alanyl-D-glutamate--2,6-diaminopimelate ligase: murE (ACIS_01012).
UDP-N-acetylmuramoyl-L-alanyl-gamma-D-glutamyl-meso-2,6-diaminopimelate + D-Alanyl-D-alanine => UDP-N-acetylmuramoyl-L-alanyl-D-glutamyl-6-carboxy-L-lysyl-D-alanyl-D-alanine. ATP + UDP-N-acetylmuramoyl-L-alanyl-gamma-D-glutamyl-meso-2,6-diaminopimelate + D-Alanyl-D-alanine <=> ADP + Orthophosphate + UDP-N-acetylmuramoyl-L-alanyl-D-glutamyl-6-carboxy-L-lysyl-D-alanyl-D-alanine (R04617, EC 6.3.2.10). Catalysed by UDP-N-acetylmuramoyl-tripeptide--D-alanyl-D-alanine ligase: murF.
UDP-N-acetylmuramoyl-L-alanyl-D-glutamyl-6-carboxy-L-lysyl-D-alanyl-D-alanine + di-trans,poly-cis-Undecaprenyl phosphate => Undecaprenyl-diphospho-N-acetylmuramoyl-L-alanyl-D-glutamyl-meso-2,6-diaminopimeloyl-D-alanyl-D-alanine. UDP-N-acetylmuramoyl-L-alanyl-D-glutamyl-6-carboxy-L-lysyl-D-alanyl-D-alanine + di-trans,poly-cis-Undecaprenyl phosphate <=> UMP + Undecaprenyl-diphospho-N-acetylmuramoyl-L-alanyl-D-glutamyl-meso-2,6-diaminopimeloyl-D-alanyl-D-alanine (R05630, EC 2.7.8.13). Catalysed by phospho-N-acetylmuramoyl-pentapeptide-transferase: mraY.
Undecaprenyl-diphospho-N-acetylmuramoyl-L-alanyl-D-glutamyl-meso-2,6-diaminopimeloyl-D-alanyl-D-alanine => Undecaprenyl-diphospho-N-acetylmuramoyl-(N-acetylglucosamine)-L-alanyl-D-glutamyl-meso-2,6-diaminopimeloyl-D-alanyl-D-alanine. Undecaprenyl-diphospho-N-acetylmuramoyl-L-alanyl-D-glutamyl-meso-2,6-diaminopimeloyl-D-alanyl-D-alanine + UDP-N-acetyl-alpha-D-glucosamine <=> Undecaprenyl-diphospho-N-acetylmuramoyl-(N-acetylglucosamine)-L-alanyl-D-glutamyl-meso-2,6-diaminopimeloyl-D-alanyl-D-alanine + UDP (R05032, EC 2.4.1.227). Catalysed by UDP-N-acetylglucosamine--N-acetylmuramyl-(pentapeptide) pyrophosphoryl-undecaprenol N-acetylglucosamine transferase: murG.
UDP-N-acetyl-3-(1-carboxyvinyl)-D-glucosamine => UDP-N-acetylmuramate. UDP-N-acetylmuramate + NADP+ <=> UDP-N-acetyl-3-(1-carboxyvinyl)-D-glucosamine + NADPH + H+ (R03192, EC 1.3.1.98). Catalysed by UDP-N-acetylmuramate dehydrogenase: murB.
D-Alanine <=> D-Alanyl-D-alanine. ATP + 2 D-Alanine <=> ADP + Orthophosphate + D-Alanyl-D-alanine (R01150, EC 6.3.2.4). Catalysed by D-alanine-D-alanine ligase: ddlB (ACIS_01079).
trans,trans-Farnesyl diphosphate => di-trans,poly-cis-Undecaprenyl diphosphate. trans,trans-Farnesyl diphosphate + 8 Isopentenyl diphosphate <=> di-trans,poly-cis-Undecaprenyl diphosphate + 8 Diphosphate (R06447, EC 2.5.1.31). Catalysed by undecaprenyl diphosphate synthase: uppS (ACIS_01143).

## Other genes on the map
ftsW (ACIS_00114): cell division protein FtsW [K03588; EC 2.4.99.28]
rodA (ACIS_00006): rod shape determining protein [K05837; EC 2.4.99.28]
ACIS_00201: putative cell division protein FtsI/penicillin-binding protein 2 [K05515; EC 3.4.16.4]
pbpA (ACIS_00879): penicillin-binding protein [K03587; EC 3.4.16.4]
dacA (ACIS_00272): D-alanyl-D-alanine carboxypeptidase [K07258; EC 3.4.16.4]
